Transport, Outer Membrane in Microbulbifer mangrovi DD 13
Subsystem of EMBL GEMs Microbulbifer mangrovi DD 13, a genome-scale metabolic model of Microbulbifer mangrovi DD 13. It holds 32 reactions and 15 genes.
The model file names no subsystems; reactions are grouped by the subsystem or pathway that their identifiers have in BiGG, VMH, KEGG or MetaCyc, so a group may be only a fragment of its pathway.

- 2-Dehydro-D-gluconate [extracellular space] ⇌ 2-Dehydro-D-gluconate [periplasm]. Ketogluconate transport via diffusion  extracellular to periplasm, no gene assigned.
- 3-Methylbutanoic acid [extracellular space] ⇌ 3-Methylbutanoic acid [periplasm]. 3-methylbutanoic acid transport via diffusion (extracellular to periplasm), encoded by WP_078085492.1.
- 4-Hydroxybenzaldehyde [extracellular space] ⇌ 4-Hydroxybenzaldehyde [periplasm]. 4-hydroxybenzaldehyde transport via diffusion (extracellular to periplasm), encoded by WP_078085492.1.
- Adenosine [extracellular space] ⇌ Adenosine [periplasm]. Adenosine transport via diffusion (extracellular to periplasm), no gene assigned.
- Arsenate [extracellular space] ⇌ Arsenate [periplasm]. Arsenate transporter (extracellular to periplasm), encoded by WP_078085492.1.
- Butanol [extracellular space] ⇌ Butanol [periplasm]. Butanol transport via diffusion (extracellular to periplasm), encoded by WP_078085492.1.
- Benzyl alcohol [periplasm] ⇌ Benzyl alcohol [extracellular space]. Benzyl alcohol transport via diffusion (extraorganism to periplasm), encoded by WP_078085492.1.
- Catechol [extracellular space] ⇌ Catechol [periplasm]. Catechol transport via diffusion  extracellular to periplasm, no gene assigned.
- Choline sulfate [extracellular space] ⇌ Choline sulfate [periplasm]. CHOLS LPAREN ex RPAREN, encoded by WP_078084260.1.
- Deoxyadenosine [extracellular space] ⇌ Deoxyadenosine [periplasm]. Deoxyadenosine transport via diffusion (extracellular to periplasm), no gene assigned.
- Deoxycytidine [extracellular space] ⇌ Deoxycytidine [periplasm]. Deoxycytidine transport via diffusion (extracellular to periplasm), no gene assigned.
- Dodecanoate (n-C12:0) [extracellular space] → Dodecanoate (n-C12:0) [periplasm]. Fatty acid (dodecanoate) transport via facilitated irreversible diffusion (extracellular to periplasm), encoded by WP_078084132.1.
- Deoxyuridine [extracellular space] ⇌ Deoxyuridine [periplasm]. Deoxyuridine transport via diffusion (extracellular to periplasm), no gene assigned.
- Fe-enterobactin [extracellular space] + H+ [periplasm] → H+ [cytosol] + Fe-enterobactin [periplasm]. Fe-enterobactin transport via ton system (extracellular), encoded by (WP_078083307.1 and WP_078083308.1 and WP_078085524.1) or (WP_078083307.1 and WP_078083308.1 and WP_078083476.1 and WP_078085526.1).
- Guanine [extracellular space] ⇌ Guanine [periplasm]. Guanine transport via diffusion (extracellular to periplasm), encoded by WP_078085492.1.
- Bicarbonate [extracellular space] ⇌ Bicarbonate [periplasm]. Bicarbonate transport via diffusion (extracellular to periplasm), no gene assigned.
- Hexadecanoate (n-C16:0) [extracellular space] → Hexadecanoate (n-C16:0) [periplasm]. Hexadecanoate transport via facilitated irreversible diffusion (extracellular to periplasm), encoded by WP_078084132.1.
- Hexadecenoate (n-C16:1) [extracellular space] → Hexadecenoate (n-C16:1) [periplasm]. Hexadecenoate transport via facilitated irreversible diffusion (extracellular to periplasm), encoded by WP_078084132.1.
- 4-Hydroxyphenylacetate [extracellular space] ⇌ 4-Hydroxyphenylacetate [periplasm]. 4-hydroxyphenylacetate transport via diffusion (extracellular to periplasm), encoded by WP_078085459.1.
- Inosine [extracellular space] ⇌ Inosine [periplasm]. Inosine transport via diffusion (extracellular to periplasm), no gene assigned.
- KDO(2)-lipid IV(A) [periplasm] → KDO(2)-lipid IV(A) [extracellular space]. KDO(2)-lipid IV A transport via vector (periplasm to extracellular), no gene assigned.
- Octadecanoate (n-C18:0) [extracellular space] → Octadecanoate (n-C18:0) [periplasm]. Octadecanoate transport via facilitated irreversible diffusion (extracellular to periplasm), encoded by WP_078084132.1.
- Octadecenoate (n-C18:1) [extracellular space] → Octadecenoate (n-C18:1) [periplasm]. Octadecenoate (n-C18:1) transport via facilitated irreversible diffusion (extracellular to periplasm), encoded by WP_078084132.1.
- 1-Propanol [extracellular space] ⇌ 1-Propanol [periplasm]. Propanol transport via diffusion (extracellular to periplasm), encoded by WP_078085492.1.
- H+ [periplasm] + Salmochelin-S4-Fe-III [extracellular space] → H+ [cytosol] + Salmochelin-S4-Fe-III [periplasm]. Salmochelin S4 Fe III transport via ton system extracellular, encoded by (WP_078083307.1 and WP_078083308.1 and WP_078083425.1 and WP_078085526.1) or (WP_078083307.1 and WP_078083308.1 and WP_078083476.1 and WP_078085526.1) or (WP_078083307.1 and WP_078083308.1 and WP_078083983.1 and WP_078085526.1) or (WP_078083307.1 and WP_078083308.1 and WP_078084688.1 and WP_078085526.1).
- Toluene [extracellular space] ⇌ Toluene [periplasm]. Toluene  outer membrane porin transport, encoded by WP_078085492.1.
- Tetradecanoate (n-C14:0) [extracellular space] → Tetradecanoate (n-C14:0) [periplasm]. Tetradecanoate transport via facilitated irreversible diffusion (extracellular to periplasm), encoded by WP_078084132.1.
- Tetradecenoate (n-C14:1) [extracellular space] → Tetradecenoate (n-C14:1) [periplasm]. Tetradecenoate transport via facilitated irreversible diffusion (extracellular to periplasm), encoded by WP_078084132.1.
- Novobiocin [extracellular space] ⇌ Novobiocin [periplasm]. Novobiocin transport via diffusion (extracellular to periplasm), spontaneous (no gene).
- H+ [periplasm] + Novobiocin [periplasm] → H+ [cytosol] + Novobiocin [extracellular space]. Novobiocin transport via TolC system, encoded by WP_078084544.1 and WP_078085101.1 and WP_078085102.1.
- Rifampin [extracellular space] ⇌ Rifampin [periplasm]. Rifampin transport via diffusion (extracellular to periplasm), spontaneous (no gene).
- H+ [periplasm] + Rifampin [periplasm] → H+ [cytosol] + Rifampin [extracellular space]. Rifampin transport via TolC system, encoded by WP_078084544.1 and WP_078085101.1 and WP_078085102.1.

Genes: WP_078085492.1, WP_078084260.1, WP_078084132.1, WP_078083307.1, WP_078083308.1, WP_078085524.1, WP_078083476.1, WP_078085526.1, WP_078085459.1, WP_078084544.1, WP_078085101.1, WP_078085102.1, WP_078083425.1, WP_078083983.1, WP_078084688.1